RNA processing > RNA 3'-end processing > mRNA polyadenylation > poly(A) RNA polymerase activity > poly(A) RNA polymerase regulatory protein
Ceratophyllum demersum, MapMan bin assignment (PLAZA 5.0)

Identifier: 16.3.1.1.2
Parent bin: RNA processing > RNA 3'-end processing > mRNA polyadenylation > poly(A) RNA polymerase activity

Genes assigned to this bin (2):
- CDE12G0952
- CDE04G3670
